Carbohydrate-active enzymes of one genome, by CAZy family (locus or protein name [GenBank protein]).
Glycoside Hydrolases (GH) in 7 proteins; GlycosylTransferases (GT) in 19 proteins; Polysaccharide Lyases (PL) in 1 proteins; Carbohydrate Esterases (CE) in 1 proteins; Carbohydrate-Binding Modules (CBM) in 1 proteins

GH3
  ICV01_02945 (NagZ) [QWD80292.1]
GH23
  ICV01_08795 [QWD80708.1]
  ICV01_06435 [QWD79283.1]
  ICV01_01825 (fragment) [QWD80083.1]
GH102
  ICV01_01065 [QWD79949.1]
GH103
  ICV01_02665 (MltB) [QWD80239.1]
GHnc
  ICV01_04680 (MltG) [QWD78970.1]
GT2
  ICV01_02080 [QWD80131.1]
  ICV01_01730 [QWD80064.1]
  ICV01_05550 [QWD79124.1]
GT4
  ICV01_01725 [QWD80063.1]
  ICV01_01685 [QWD80055.1]
  ICV01_06075 [QWD79217.1]
GT9
  ICV01_01760 (WaaC) [QWD80070.1]
  ICV01_02075 [QWD80130.1]
  ICV01_07960 (WaaF) [QWD79562.1]
GT19
  ICV01_04560 (LpxB) [QWD80580.1]
GT28
  ICV01_01170 (MurG) [QWD80595.1]
GT30
  ICV01_07835 [QWD80692.1]
GT41
  ICV01_00660 [QWD79875.1]
GT51
  ICV01_00480 [QWD79842.1]
  ICV01_01385 (MtgA) [QWD80002.1]
GT104
  ICV01_02985 [QWD80300.1]
GT119
  ICV01_08930 (RodA) [QWD79734.1]
  ICV01_01165 (FtsW) [QWD79966.1]
GT121
  ICV01_01735 [QWD80065.1]
PL12
  ICV01_01670 [QWD80053.1]
CE11
  ICV01_01205 [QWD79971.1]
CBM50
  ICV01_04090 [QWD80494.1]

Name of this entry: Polynucleobacter sp. MWH-Spelu-300-X4.